Organism: Clostridium porci. Proteins placed by automatic annotation (unreviewed entries).

Sub-pathway: GMP from XMP (L-Gln route)
Step 1 of 1: GMP synthase (glutamine-hydrolyzing) (EC 6.3.5.2). Genes: guaA (FYJ39_05560, A0A7X2TCE8)
  XMP + L-glutamine + ATP + H2O = GMP + L-glutamate + AMP + diphosphate + 2 H(+) [RHEA:11680]

Pathway: GMP biosynthesis (purine metabolism) in Clostridium porci.
